Amino acid metabolism > degradation > branched-chain amino acid > leucine > methylcrotonoyl-CoA carboxylase heterodimer
Digitaria exilis, MapMan bin assignment (PLAZA 5.0)

Identifier: 4.2.7.5.1
Parent bin: Amino acid metabolism > degradation > branched-chain amino acid > leucine
Child terms with annotated genes: Amino acid metabolism > degradation > branched-chain amino acid > leucine > methylcrotonoyl-CoA carboxylase heterodimer > subunit beta (2)

Amino acid metabolism > degradation > branched-chain amino acid > leucine > methylcrotonoyl-CoA carboxylase heterodimer > subunit beta (2):
Dexi6A01G0013840, Dexi6B01G0012090
